A KEGG organism pathway
Organism: Streptococcus iniae ISNO (Prokaryotes > Bacteria > Bacilli > Streptococcus)
Derived from the reference map by orthology, which does not show that the pathway is active here.

Genes:
  DW64_03635: single-stranded DNA exonuclease [K07462; EC 3.1.-.-]
  DW64_00825: single-stranded DNA-binding protein [K03111]
  DW64_08535: single-stranded DNA-binding protein [K03111]
  DW64_10160: recombinase RecF [K03629]
  DW64_00250: DNA recombination protein RecO [K03584]
  DW64_02900: recombinase [K06187]
  DW64_09905: recombinase RecA [K03553]
  DW64_09510: DNA polymerase I [K02335; EC 2.7.7.7]
  DW64_09920: ATP-dependent DNA helicase RuvA [K03550]
  DW64_00340: ATP-dependent DNA helicase RuvB [K03551; EC 5.6.2.4]
  DW64_08375: ATP-dependent DNA helicase RecG [K03655; EC 5.6.2.4]
  DW64_08590: exodeoxyribonuclease V subunit alpha [K03581; EC 3.1.11.5]
  dnaE (DW64_04225): DNA polymerase III DnaE [K02337; EC 2.7.7.7]
  polC (DW64_01465): DNA polymerase III PolC [K03763; EC 2.7.7.7]
  DW64_00010: DNA polymerase III subunit beta [K02338; EC 2.7.7.7]
  DW64_03165: DNA polymerase III subunits gamma and tau [K02343; EC 2.7.7.7]
  DW64_02985: DNA polymerase III subunit delta [K02340; EC 2.7.7.7]
  DW64_07155: DNA polymerase III subunit delta' [K02341; EC 2.7.7.7]
  DW64_08885: DNA polymerase III subunit epsilon [K02342; EC 2.7.7.7]
  DW64_07745: primosomal protein DnaI [K04066; EC 5.6.2.4]

The pathway described above: Homologous recombination - Streptococcus iniae ISNO
KEGG pathway sio03440
Class: Genetic Information Processing > Replication and repair
